MapMan bin: Protein translocation > endoplasmic reticulum > co-translational insertion system > accessory component TPR7
Species: Ananas comosus
Database: MapMan bin assignment (PLAZA 5.0)
Identifier: 23.3.1.6
Parent bin: Protein translocation > endoplasmic reticulum > co-translational insertion system

Genes assigned to this bin (1):
- LOC109714957 (outer envelope protein 61)
